One subsystem of EMBL GEMs Salegentibacter salegens ACAM 48, a genome-scale metabolic model of Salegentibacter salegens ACAM 48: 9 reactions and 6 genes.
The model file names no subsystems; reactions are grouped by the subsystem or pathway that their identifiers have in BiGG, VMH, KEGG or MetaCyc, so a group may be only a fragment of its pathway.

1. Acetate kinase, EC 2.7.2.15
   Acetate + ATP <-> Acetyl phosphate + ADP  (cytosol)
   Genes: WP_079734223.1

2. Phosphotransacetylase, EC 2.3.1.8
   Acetyl-CoA + Phosphate <-> Acetyl phosphate + CoA  (cytosol)
   Genes: WP_079734224.1

3. Acetyl-CoA synthetase, EC 6.2.1.1
   Acetate + ATP + CoA -> Acetyl-CoA + AMP + Diphosphate  (cytosol)
   Genes: WP_079734231.1

4. Aldose reductase (acetol)
   Acetol + H+ + NADPH -> (S)-Propane-1,2-diol + NADP+  (cytosol)

5. (S)-Malate:(acceptor) oxidoreductase, EC 1.1.5.4
   FAD + L-Malate -> FADH2 + Oxaloacetate  (cytosol)
   Genes: WP_079736645.1

6. Lactate racemase, EC 5.1.2.1
   L-Lactate <-> D-Lactate  (cytosol)

7. D-Lactaldehyde NAD+ oxidoreductase (glutathione-formylating)
   Reduced glutathione + D-Lactaldehyde + NAD+ <-> H+ + (R)-S-Lactoylglutathione + NADH  (cytosol)
   Genes: WP_079734723.1

8. Alcohol dehydrogenase  reverse rxn  acetaldehyde   ethanol, EC 1.1.1.71
   Acetaldehyde + H+ + NADH -> Ethanol + NAD+  (cytosol)
   Genes: WP_079736467.1

9. Alcohol dehydrogenase (ethanol), EC 1.1.1.71
   Ethanol + NAD+ <-> Acetaldehyde + H+ + NADH  (cytosol)
   Genes: WP_079736467.1

Genes: WP_079734223.1, WP_079734231.1, WP_079736467.1, WP_079736645.1, WP_079734723.1, WP_079734224.1

Subsystem: Pyruvate metabolism